Amino acid metabolism > biosynthesis > aspartate family > aspartate-derived amino acids > aspartate-semialdehyde dehydrogenase
Medicago truncatula, MapMan bin assignment (PLAZA 5.0)

Identifier: 4.1.2.2.2
Parent bin: Amino acid metabolism > biosynthesis > aspartate family > aspartate-derived amino acids

Genes assigned to this bin (1):
- Medtr8g105860
